Organism: Rattus norvegicus (translated from human by orthology)
Evidence: text mining, prediction, high-throughput screens or automatic expansion of pathway diagrams; not curated as such by hand

Text-mined or predicted regulation:
1. E2f4 regulates transcription of [this gene product] [HTRIdb, PAZAR, DoRothEA confidence D; PMID 17531812]
2. Transcription factors without a cited paper, each regulates transcription of [this gene product]: Egr1, Ets1, Tfap2c [PAZAR, DoRothEA confidence D]; Snapc4 [ReMap, DoRothEA confidence D]; Yy1 [ENCODE-proximal]

Target: A6J0K7
Identifier: A6J0K7